# Amino acid metabolism > degradation > branched-chain amino acid > branched-chain alpha-keto acid dehydrogenase complex > dihydrolipoamide dehydrogenase component E3

Organism: Malus domestica
Source: MapMan bin assignment (PLAZA 5.0)

Genes assigned to this bin (2):
- MD13G1147400
- MD16G1145800

Identifier: 4.2.7.2.3
Parent bin: Amino acid metabolism > degradation > branched-chain amino acid > branched-chain alpha-keto acid dehydrogenase complex
